Organism: Leifsonia xyli subsp. cynodontis DSM 46306. Proteins placed by automatic annotation (unreviewed entries).

Sub-pathway: XMP from IMP
Step 1 of 1: IMP dehydrogenase (EC 1.1.1.205). Genes: guaB (O159_05430, U3PB53)
  IMP + NAD(+) + H2O = XMP + NADH + H(+) [RHEA:11708]

Pathway: XMP biosynthesis via de novo pathway (purine metabolism) in Leifsonia xyli subsp. cynodontis DSM 46306.
